Organism: Mus musculus (translated from human by orthology)

Regulation collected from pathway and interaction resources:
Ar (Androgen receptor) regulates transcription of [this gene product] [HTRIdb; PMID 20610535]

Target: Aqp11
Identifier: Q8BHH1
Protein name: Aquaporin-11